MapMan bin: Vesicle trafficking > ER export trafficking > Coat protein II (COPII) coatomer machinery > coat protein complex > Sec23/24 cargo adaptor subcomplex > component Sec24
Species: Ceratophyllum demersum
Database: MapMan bin assignment (PLAZA 5.0)
Identifier: 22.1.1.1.3.2
Parent bin: Vesicle trafficking > ER export trafficking > Coat protein II (COPII) coatomer machinery > coat protein complex > Sec23/24 cargo adaptor subcomplex

Genes assigned to this bin (4):
- CDE11G1130
- CDE02G3197
- CDE09G0038
- CDE02G2954
